L-phenylalanine biosynthesis in Agrococcus jenensis

Class: Amino-acid biosynthesis. Proteins placed by automatic annotation (unreviewed entries).

Sub-pathway: phenylpyruvate from prephenate
Step 1 of 1: prephenate dehydratase (EC 4.2.1.51). Genes: EDD26_0579 (A0A3N2AQ98)
  prephenate + H(+) = 3-phenylpyruvate + CO2 + H2O [RHEA:21648]
